L-proline biosynthesis in Anaerocolumna jejuensis DSM 15929

Class: Amino-acid biosynthesis. Proteins placed by automatic annotation (unreviewed entries).

Sub-pathway: L-glutamate 5-semialdehyde from L-glutamate
Step 1 of 2: glutamate 5-kinase (EC 2.7.2.11). Genes: proB (SAMN02745136_01397, A0A1M6NQ54), proB (SAMN02745136_03628, A0A1M6W9K7)
  L-glutamate + ATP = L-glutamyl 5-phosphate + ADP [RHEA:14877]
Step 2 of 2: glutamate-5-semialdehyde dehydrogenase (EC 1.2.1.41). Genes: proA (SAMN02745136_01394, A0A1M6NQ64)
  L-glutamate 5-semialdehyde + phosphate + NADP(+) = L-glutamyl 5-phosphate + NADPH + H(+) [RHEA:19541]

Sub-pathway: L-proline from L-glutamate 5-semialdehyde
Step 1 of 1: pyrroline-5-carboxylate reductase (EC 1.5.1.2). Genes: proC (SAMN02745136_01345, A0A1M6NKX7)
  L-proline + NAD(+) = (S)-1-pyrroline-5-carboxylate + NADH + 2 H(+) [RHEA:14105]
  L-proline + NADP(+) = (S)-1-pyrroline-5-carboxylate + NADPH + 2 H(+) [RHEA:14109]
